One subsystem of EMBL GEMs Sporomusa acidovorans Mol, a genome-scale metabolic model of Sporomusa acidovorans Mol: 5 reactions and 10 genes.
The model file names no subsystems; reactions are grouped by the subsystem or pathway that their identifiers have in BiGG, VMH, KEGG or MetaCyc, so a group may be only a fragment of its pathway.

- 4-Hydroxybutanoyl-CoA => H2O + Vinylacetyl-CoA in the cytosol. 4-hydroxybutanoyl-CoA dehydratase, encoded by WP_093796971.1.
- Nicotinamide adenine dinucleotide + R R 2 3 Butanediol <=> H+ + Nicotinamide adenine dinucleotide - reduced + R Acetoin in the cytosol. R R  butanediol dehydrogenase (EC 1.1.1.4), encoded by WP_093795328.1.
- ATP + Butyrate (n-C4:0) => ADP + Butanoyl phosphate in the cytosol. Butyrate kinase (EC 2.7.2.7), encoded by WP_093791255.1 or WP_093793542.1 or WP_093795153.1 or WP_093796832.1.
- Butanoyl-CoA + Phosphate <=> Coenzyme A + Butanoyl phosphate in the cytosol. Phosphate butyryltransferase (EC 2.3.1.19), encoded by WP_093795152.1 or WP_093796777.1.
- CO2 + H2O <=> H+ + Bicarbonate in the cytosol. HCO3 equilibration reaction (EC 4.2.1.1), encoded by WP_093795066.1 or WP_093797711.1 (can also be spontaneous).

Subsystem: Butanoate metabolism